Hydrolases: acting on peptide bonds (peptidases) (EC 3.4) in the metabolic network seed_Seed243277_1 of Vibrio cholerae serotype O1 (strain ATCC 39315 / El Tor Inaba N16961)

- RXN0-6974.c (rxn12635): glycyl-L-methionine + H2O <=> glycine + L-methionine [cytoplasm]. Genes: peg.4263 or peg.1476 or peg.2233 or peg.2471 or peg.2572 or peg.4074. EC 3.4.13.18
- RXN0-6976.c (rxn12639): L-alanine + L-glutamine <=> L-alanyl-L-glutamine + H2O [cytoplasm]. Genes: peg.4263 or peg.1476 or peg.2233 or peg.2471 or peg.2572 or peg.4074. EC 3.4.13.18
- RXN0-6977.c (rxn12641): L-alanine + glycine <=> L-alanylglycine + H2O [cytoplasm]. Genes: peg.4263 or peg.1476 or peg.2233 or peg.2471 or peg.2572 or peg.4074. EC 3.4.11.1, 3.4.11.2, 3.4.13.18, 3.4.13.19
- RXN0-6978.c (rxn12642): L-alanine + L-histidine <=> L-alanyl-L-histidine + H2O [cytoplasm]. Genes: peg.4263 or peg.1476 or peg.2233 or peg.2471 or peg.2572 or peg.4074. EC 3.4.13.18
- RXN0-6983.c (rxn12646): glycyl-L-glutamine + H2O <=> glycine + L-glutamine [cytoplasm]. Genes: peg.4263 or peg.1476 or peg.2233 or peg.2471 or peg.2572 or peg.4074. EC 3.4.13.18
- Gly-Cys aminopeptidase (rxn12844): glycine + L-cysteine <=> Gly-Cys + H2O [cytoplasm]. Genes: peg.4263 or peg.1476 or peg.2233 or peg.2471 or peg.2572 or peg.4074. EC 3.4.11.2
- Gly-Try aminopeptidase (rxn12847): L-tyrosine + glycine <=> Gly-Tyr + H2O [cytoplasm]. Genes: peg.4263 or peg.1476 or peg.2233 or peg.2471 or peg.2572 or peg.4074. EC 3.4.11.2
- Gly-Phe aminopeptidase (rxn12846): glycine + L-phenylalanine <=> Gly-Phe + H2O [cytoplasm]. Genes: peg.4263 or peg.1476 or peg.2233 or peg.2471 or peg.2572 or peg.4074. EC 3.4.11.2
- RXN0-6975.c (rxn12633): L-alanine + L-aspartate <=> L-alanyl-L-aspartate + H2O [cytoplasm]. Genes: peg.4263 or peg.1476 or peg.2233 or peg.2471 or peg.2572 or peg.4074. EC 3.4.13.18
- RXN0-6979.c (rxn12643): L-alanine + L-leucine <=> L-alanyl-L-leucine + H2O [cytoplasm]. Genes: peg.4263 or peg.1476 or peg.2233 or peg.2471 or peg.2572 or peg.4074. EC 3.4.13.18
- RXN0-6987.c (rxn12637): L-aspartate + glycine <=> glycyl-L-aspartate + H2O [cytoplasm]. Genes: peg.4263 or peg.1476 or peg.2233 or peg.2471 or peg.2572 or peg.4074. EC 3.4.13.18
- Gly-Leu aminopeptidase (rxn12845): L-leucine + glycine <=> glycyl-L-leucine + H2O [cytoplasm]. Genes: peg.4263 or peg.1476 or peg.2233 or peg.2471 or peg.2572 or peg.4074. EC 3.4.11.2
- L-cysteinylglycine dipeptidase (rxn00650): L-cysteinylglycine + H2O <=> glycine + L-cysteine [cytoplasm]. Genes: peg.4263 or peg.1476 or peg.2233 or peg.2471 or peg.2572 or peg.4074. EC 3.4.11.1, 3.4.11.2, 3.4.11.23, 3.4.13.18
